Pathway: Ribosome - Marisediminicola antarctica
KEGG pathway mant03010
Organism: Marisediminicola antarctica (Prokaryotes > Bacteria > Actinomycetota > Marisediminicola)
Projected from a reference pathway through KEGG orthologs, so not all of it need apply to this organism.
Class: Genetic Information Processing > Translation

## Genes
* BHD05_12885: 16S ribosomal RNA [K01977]
* BHD05_14650: 16S ribosomal RNA [K01977]
* BHD05_12880: 23S ribosomal RNA [K01980]
* BHD05_14645: 23S ribosomal RNA [K01980]
* rrf (BHD05_12875): 5S ribosomal RNA [K01985]
* rrf (BHD05_14640): 5S ribosomal RNA [K01985]
* BHD05_10595: 30S ribosomal protein S1 [K02945]
* BHD05_14365: 30S ribosomal protein S2 [K02967]
* BHD05_04675: 30S ribosomal protein S3 [K02982]
* BHD05_10325: 30S ribosomal protein S4 [K02986]
* BHD05_04725: 30S ribosomal protein S5 [K02988]
* BHD05_01985: 30S ribosomal protein S6 [K02990]
* BHD05_04590: 30S ribosomal protein S7 [K02992]
* BHD05_04710: 30S ribosomal protein S8 [K02994]
* BHD05_04830: 30S ribosomal protein S9 [K02996]
* BHD05_04640: 30S ribosomal protein S10 [K02946]
* BHD05_04800: 30S ribosomal protein S11 [K02948]
* BHD05_04585: 30S ribosomal protein S12 [K02950]
* BHD05_04795: 30S ribosomal protein S13 [K02952]
* BHD05_02120: 30S ribosomal protein S14 [K02954]
* BHD05_13305: 30S ribosomal protein S15 [K02956]
* BHD05_14470: 30S ribosomal protein S16 [K02959]
* BHD05_04690: 30S ribosomal protein S17 [K02961]
* BHD05_01995: 30S ribosomal protein S18 [K02963]
* BHD05_04665: 30S ribosomal protein S19 [K02965]
* BHD05_09290: 30S ribosomal protein S20 [K02968]
* BHD05_00705: 50S ribosomal protein L1 [K02863]
* BHD05_04660: 50S ribosomal protein L2 [K02886]
* BHD05_04645: 50S ribosomal protein L3 [K02906]
* BHD05_04650: 50S ribosomal protein L4 [K02926]
* BHD05_04705: 50S ribosomal protein L5 [K02931]
* BHD05_04715: 50S ribosomal protein L6 [K02933]
* BHD05_02000: 50S ribosomal protein L9 [K02939]
* BHD05_00655: 50S ribosomal protein L10 [K02864]
* BHD05_00710: 50S ribosomal protein L11 [K02867]
* BHD05_00650: 50S ribosomal protein L7/L12 [K02935]
* BHD05_04825: 50S ribosomal protein L13 [K02871]
* BHD05_04695: 50S ribosomal protein L14 [K02874]
* BHD05_04735: 50S ribosomal protein L15 [K02876]
* BHD05_04680: 50S ribosomal protein L16 [K02878]
* BHD05_04810: 50S ribosomal protein L17 [K02879]
* BHD05_04720: 50S ribosomal protein L18 [K02881]
* BHD05_14430: 50S ribosomal protein L19 [K02884]
* BHD05_12985: 50S ribosomal protein L20 [K02887]
* BHD05_09005: 50S ribosomal protein L21 [K02888]
* BHD05_04670: 50S ribosomal protein L22 [K02890]
* BHD05_04655: 50S ribosomal protein L23 [K02892]
* BHD05_04700: 50S ribosomal protein L24 [K02895]
* BHD05_06345: 50S ribosomal protein L25/general stress protein Ctc [K02897]
* BHD05_09010: 50S ribosomal protein L27 [K02899]
* BHD05_02110: 50S ribosomal protein L28 [K02902]
* BHD05_04685: 50S ribosomal protein L29 [K02904]
* BHD05_04730: 50S ribosomal protein L30 [K02907]
* BHD05_10775: 50S ribosomal protein L31 [K02909]
* BHD05_14570: 50S ribosomal protein L32 [K02911]
* BHD05_02115: 50S ribosomal protein L33 [K02913]
* BHD05_12990: 50S ribosomal protein L35 [K02916]
* BHD05_04790: 50S ribosomal protein L36 [K02919]
